Organism: Psychrobacter pasteurii. Proteins placed by automatic annotation (unreviewed entries).

Member: anhydro-N-acetylmuramic acid kinase (EC 2.7.1.170). Genes: anmK (A1019T_02077, A0A1R4EI63)
  1,6-anhydro-N-acetyl-beta-muramate + ATP + H2O = N-acetyl-D-muramate 6-phosphate + ADP + H(+) [RHEA:24952]

Pathway: 1,6-anhydro-N-acetylmuramate degradation (amino-sugar metabolism) in Psychrobacter pasteurii.
